# Protein homeostasis > protein quality control > cytosolic  Hsp70 chaperone system > chaperone (Hsp70)

Organism: Capsicum annuum
Source: MapMan bin assignment (PLAZA 5.0)

Genes assigned to this bin (8):
CAN.G1008.2 CAN.G289.14 CAN.G394.49 CAN.G501.14 CAN.G786.17 CAN.G901.2 CAN.G907.7 CAN.G97.45

Identifier: 19.1.5.1
Parent bin: Protein homeostasis > protein quality control > cytosolic  Hsp70 chaperone system
